Propanoate metabolism in Nakamurella multipartita DSM 44233
Subsystem of EMBL GEMs Nakamurella multipartita DSM 44233, a genome-scale metabolic model of Nakamurella multipartita DSM 44233. It holds 3 reactions and 9 genes.
The model file names no subsystems; reactions are grouped by the subsystem or pathway that their identifiers have in BiGG, VMH, KEGG or MetaCyc, so a group may be only a fragment of its pathway.

1. Acetyl-CoA synthase (propionate) (ACS2), EC 6.2.1.17
   ATP + CoA + Propionate (n-C3:0) => AMP + Propanoyl-CoA + Diphosphate  (cytosol)
   Genes: WP_015746031.1 or WP_015746056.1 or WP_015747300.1 or WP_015747656.1

2. Propionyl-CoA carboxylase (PPCOAC), EC 6.4.1.3
   ATP + Bicarbonate + Propanoyl-CoA => ADP + H+ + (S)-Methylmalonyl-CoA + Phosphate  (cytosol)
   Genes: (WP_015747021.1 and WP_015747318.1) or (WP_015747022.1 and WP_015747440.1)

3. (S)-Methylmalonate semialdehyde:NAD+ oxidoreductase (CoA-propanoylating) (MMTSAO), EC 1.2.1.27
   CoA + NAD+ + (S)-Methylmalonate semialdehyde => CO2 + NADH + Propanoyl-CoA  (cytosol)
   Genes: WP_015749632.1

Genes: WP_015746031.1, WP_015746056.1, WP_015747300.1, WP_015747656.1, WP_015749632.1, WP_015747021.1, WP_015747318.1, WP_015747022.1, WP_015747440.1